Nitrogen metabolism in Phaeomoniella chlamydospora

Class: Energy metabolism. Proteins placed by automatic annotation (unreviewed entries).

Member: glutamate synthase (NADH) (EC 1.4.1.14). Genes: UCRPC4_g02801 (A0A0G2EMZ7)
  2 L-glutamate + NAD(+) = L-glutamine + 2-oxoglutarate + NADH + H(+) [RHEA:13753]
